Solute transport > carrier-mediated transport > APC superfamily > cation:chloride co-transporter (CCC)
Aegilops tauschii, MapMan bin assignment (PLAZA 5.0)

Identifier: 24.2.3.9
Parent bin: Solute transport > carrier-mediated transport > APC superfamily

Genes assigned to this bin (3):
- AET5Gv20852900
- AET7Gv20671500
- AET2Gv20109300
